One subsystem of EMBL GEMs Bosea vaviloviae SD260, a genome-scale metabolic model of Bosea vaviloviae SD260: 4 reactions and 3 genes.
The model file names no subsystems; reactions are grouped by the subsystem or pathway that their identifiers have in BiGG, VMH, KEGG or MetaCyc, so a group may be only a fragment of its pathway.

1. Adenylate kinase (d form)
   DAMP + DATP <-> 2 DADP  (cytosol)
   Genes: WP_054211957.1

2. Adenylate kinase
   CMP + CTP <-> 2 CDP  (cytosol)
   Genes: WP_054211957.1

3. Adenylate kinase
   CTP + DCMP <-> CDP + DCDP  (cytosol)
   Genes: WP_054211957.1

4. Sulfate adenylyltransferase, EC 2.7.7.4
   ATP + H+ + Sulfate -> Adenosine 5'-phosphosulfate + Diphosphate  (cytosol)
   Genes: WP_054208794.1 and WP_054208795.1

Genes: WP_054211957.1, WP_054208794.1, WP_054208795.1

Subsystem: Nucleotides